Pathway: Valine, leucine and isoleucine biosynthesis - Flavobacterium covae
KEGG pathway fcv00290
Organism: Flavobacterium covae (Prokaryotes > Bacteria > Bacteroidota > Flavobacterium)
Genes are placed on KEGG's reference pathway by orthology. The organism may not use every step.
Class: Metabolism > Amino acid metabolism

Valine/isoleucine biosynthesis, pyruvate => valine / 2-oxobutanoate => isoleucine (module M00019, complete in this genome)
Step 1: Pyruvate => (S)-2-Acetolactate. (S)-2-Acetolactate + CO2 <=> 2 Pyruvate (R00226, EC 2.2.1.6). Catalysed by acetolactate synthase I/II/III large subunit: AWN65_09740; acetolactate synthase I/III small subunit: AWN65_09735.
Step 2: (S)-2-Acetolactate <=> 3-Hydroxy-3-methyl-2-oxobutanoic acid (R05071, EC 1.1.1.86). Catalysed by ketol-acid reductoisomerase: AWN65_09730.
Step 3: 3-Hydroxy-3-methyl-2-oxobutanoic acid <=> (R)-2,3-Dihydroxy-3-methylbutanoate. (R)-2,3-Dihydroxy-3-methylbutanoate + NADP+ <=> 3-Hydroxy-3-methyl-2-oxobutanoic acid + NADPH + H+ (R04440, EC 1.1.1.86). Catalysed by ketol-acid reductoisomerase: AWN65_09730.
* Alternative to steps 2-3: (S)-2-Acetolactate => (R)-2,3-Dihydroxy-3-methylbutanoate. (R)-2,3-Dihydroxy-3-methylbutanoate + NADP+ <=> (S)-2-Acetolactate + NADPH + H+ (R04439, EC 1.1.1.86). Catalysed by ketol-acid reductoisomerase: AWN65_09730.
Step 4: (R)-2,3-Dihydroxy-3-methylbutanoate => 3-Methyl-2-oxobutanoic acid. (R)-2,3-Dihydroxy-3-methylbutanoate <=> 3-Methyl-2-oxobutanoic acid + H2O (R04441, EC 4.2.1.9). Catalysed by dihydroxy-acid dehydratase: AWN65_09745.
Step 5: 3-Methyl-2-oxobutanoic acid => L-Valine. L-Valine + 2-Oxoglutarate <=> 3-Methyl-2-oxobutanoic acid + L-Glutamate (R01214, EC 2.6.1.42). Catalysed by branched-chain amino acid aminotransferase: AWN65_07185, AWN65_08895, AWN65_09750.
Step 6: New starting compound: 2-Oxobutanoate => (S)-2-Aceto-2-hydroxybutanoate. Pyruvate + 2-Oxobutanoate <=> (S)-2-Aceto-2-hydroxybutanoate + CO2 (R08648, EC 2.2.1.6). Catalysed by acetolactate synthase I/II/III large subunit: AWN65_09740; acetolactate synthase I/III small subunit: AWN65_09735.
Step 7: (S)-2-Aceto-2-hydroxybutanoate <=> (R)-3-Hydroxy-3-methyl-2-oxopentanoate (R05069, EC 1.1.1.86). Catalysed by ketol-acid reductoisomerase: AWN65_09730.
Step 8: (R)-3-Hydroxy-3-methyl-2-oxopentanoate <=> (R)-2,3-Dihydroxy-3-methylpentanoate. (R)-2,3-Dihydroxy-3-methylpentanoate + NADP+ <=> (R)-3-Hydroxy-3-methyl-2-oxopentanoate + NADPH + H+ (R05068, EC 1.1.1.86). Catalysed by ketol-acid reductoisomerase: AWN65_09730.
Step 9: (R)-2,3-Dihydroxy-3-methylpentanoate => (S)-3-Methyl-2-oxopentanoic acid. (R)-2,3-Dihydroxy-3-methylpentanoate <=> (S)-3-Methyl-2-oxopentanoic acid + H2O (R05070, EC 4.2.1.9). Catalysed by dihydroxy-acid dehydratase: AWN65_09745.
Step 10: (S)-3-Methyl-2-oxopentanoic acid => L-Isoleucine. L-Isoleucine + 2-Oxoglutarate <=> (S)-3-Methyl-2-oxopentanoic acid + L-Glutamate (R02199, EC 2.6.1.42). Catalysed by branched-chain amino acid aminotransferase: AWN65_07185, AWN65_08895, AWN65_09750.

Leucine biosynthesis, 2-oxoisovalerate => 2-oxoisocaproate (module M00432, complete in this genome)
Step 1: 3-Methyl-2-oxobutanoic acid + Acetyl-CoA => alpha-Isopropylmalate. alpha-Isopropylmalate + CoA <=> Acetyl-CoA + 3-Methyl-2-oxobutanoic acid + H2O (R01213, EC 2.3.3.13). Catalysed by 2-isopropylmalate synthase: AWN65_09570.
Step 2: alpha-Isopropylmalate <=> (2R,3S)-3-Isopropylmalate. alpha-Isopropylmalate <=> 2-Isopropylmaleate + H2O (R03968, EC 4.2.1.33). Catalysed by 3-isopropylmalate/(R)-2-methylmalate dehydratase large subunit: AWN65_09575; 3-isopropylmalate/(R)-2-methylmalate dehydratase small subunit: AWN65_09580. Then: (2R,3S)-3-Isopropylmalate <=> 2-Isopropylmaleate + H2O (R04001, EC 4.2.1.33). Catalysed by 3-isopropylmalate/(R)-2-methylmalate dehydratase large subunit: AWN65_09575; 3-isopropylmalate/(R)-2-methylmalate dehydratase small subunit: AWN65_09580.
Step 3: (2R,3S)-3-Isopropylmalate => 4-Methyl-2-oxopentanoate. (2R,3S)-3-Isopropylmalate + NAD+ <=> (2S)-2-Isopropyl-3-oxosuccinate + NADH + H+ (R04426, EC 1.1.1.85). Catalysed by 3-isopropylmalate dehydrogenase: AWN65_09585. Then: 4-Methyl-2-oxopentanoate + CO2 <=> (2S)-2-Isopropyl-3-oxosuccinate (R01652). Non-enzymatic.

Isoleucine biosynthesis, pyruvate => 2-oxobutanoate (module M00535, partly present)
Step 1: Pyruvate => (R)-2-Methylmalate. Reaction R07399. No gene is listed for this step.
Step 2: (R)-2-Methylmalate => 2-Methylmaleate. (R)-2-Methylmalate <=> 2-Methylmaleate + H2O (R03896, EC 4.2.1.35). Catalysed by 3-isopropylmalate/(R)-2-methylmalate dehydratase large subunit: AWN65_09575; 3-isopropylmalate/(R)-2-methylmalate dehydratase small subunit: AWN65_09580.
Step 3: 2-Methylmaleate => D-erythro-3-Methylmalate. 2-Methylmaleate + H2O <=> D-erythro-3-Methylmalate (R03898, EC 4.2.1.35). Catalysed by 3-isopropylmalate/(R)-2-methylmalate dehydratase large subunit: AWN65_09575; 3-isopropylmalate/(R)-2-methylmalate dehydratase small subunit: AWN65_09580.
Step 4: D-erythro-3-Methylmalate => 2-Oxobutanoate. 2-Oxobutanoate + CO2 + NADH + H+ <=> D-erythro-3-Methylmalate + NAD+ (R00994, EC 1.1.1.85). Catalysed by 3-isopropylmalate dehydrogenase: AWN65_09585.

Further reactions
* L-Threonine => 2-Oxobutanoate. L-Threonine <=> 2-Oxobutanoate + Ammonia (R00996, EC 4.3.1.19). Catalysed by threonine dehydratase: AWN65_09725.
* 3-Methyl-2-oxobutanoic acid => L-Valine. L-Valine + H2O + NAD+ <=> 3-Methyl-2-oxobutanoic acid + Ammonia + NADH + H+ (R01434, EC 1.4.1.9). Catalysed by leucine dehydrogenase: AWN65_07105.
* (S)-3-Methyl-2-oxopentanoic acid => L-Isoleucine. L-Isoleucine + NAD+ + H2O <=> (S)-3-Methyl-2-oxopentanoic acid + Ammonia + NADH + H+ (R02196, EC 1.4.1.9). Catalysed by leucine dehydrogenase: AWN65_07105.
* L-Leucine <=> 4-Methyl-2-oxopentanoate. L-Leucine + H2O + NAD+ <=> 4-Methyl-2-oxopentanoate + Ammonia + NADH + H+ (R01088, EC 1.4.1.9). Catalysed by leucine dehydrogenase: AWN65_07105.
* L-Leucine <=> 4-Methyl-2-oxopentanoate. L-Leucine + 2-Oxoglutarate <=> 4-Methyl-2-oxopentanoate + L-Glutamate (R01090, EC 2.6.1.42). Catalysed by branched-chain amino acid aminotransferase: AWN65_07185, AWN65_08895, AWN65_09750.

Modules complete in this genome
* Valine/isoleucine biosynthesis, pyruvate => valine / 2-oxobutanoate => isoleucine (M00019)
* Isoleucine biosynthesis, threonine => 2-oxobutanoate => isoleucine (M00570)
* Leucine biosynthesis, 2-oxoisovalerate => 2-oxoisocaproate (M00432)
